7,8-dihydroneopterin triphosphate biosynthesis in Caldimonas thermodepolymerans

Class: Cofactor biosynthesis. Proteins placed by automatic annotation (unreviewed entries).

Sub-pathway: 7,8-dihydroneopterin triphosphate from GTP
Step 1 of 1: GTP cyclohydrolase I (EC 3.5.4.16). Genes: C1702_02925 (A0A2S5T951), folE2 (C1702_01160, A0A2S5T9F1)
  GTP + H2O = 7,8-dihydroneopterin 3'-triphosphate + formate + H(+) [RHEA:17473]
